CTP biosynthesis via de novo pathway in candidate division MSBL1 archaeon SCGC-AAA261G05

Class: Pyrimidine metabolism. Proteins placed by automatic annotation (unreviewed entries).

Sub-pathway: CTP from UDP
Step 2 of 2: CTP synthase (glutamine hydrolyzing) (EC 6.3.4.2). Genes: AKJ47_03285 (A0A133V898)
  UTP + L-glutamine + ATP + H2O = CTP + L-glutamate + ADP + phosphate + 2 H(+) [RHEA:26426]
